AGORA2 Aneurinibacillus aneurinilyticus ATCC 12856: Benzoate degradation
Organism: Aneurinibacillus aneurinilyticus ATCC 12856
3 reactions and 4 genes.

1. 4-carboxymuconolactone decarboxylase, EC 4.1.1.44
   2-Carboxy-2,5-dihydro-5-oxofuran-2-acetate + H+ → 5-Oxo-4,5-dihydrofuran-2-acetate + CO2  (cytosol)
   Genes: g.216026.CDS.238 or g.216026.CDS.247

2. 3-oxoadipate enol-lactone hydrolase, EC 3.1.1.24
   5-Oxo-4,5-dihydrofuran-2-acetate + H2O → 3-Oxoadipate + H+  (cytosol)
   Genes: g.216026.CDS.3541

3. muconate cycloisomerase, EC 5.5.1.1
   cis,cis-Muconate + H+ ⇌ mucolactone  (cytosol)
   Genes: g.216026.CDS.385

Genes: g.216026.CDS.238, g.216026.CDS.247, g.216026.CDS.385, g.216026.CDS.3541